AGORA2 Rudanella lutea DSM 19387: Citric acid cycle
Organism: Rudanella lutea DSM 19387
23 reactions and 25 genes.

1. aconitase (half-reaction A, Citrate hydro-lyase) (ACONTa), EC 4.2.1.3
   Citrate <-> cis-Aconitate + H2O  (cytosol)
   Genes: unknown gene and g.29244.CDS.4081
   MetaNetX MNXR443

2. aconitase (half-reaction B, Isocitrate hydro-lyase) (ACONTb), EC 4.2.1.3
   cis-Aconitate + H2O <-> Isocitrate  (cytosol)
   Genes: g.29244.CDS.4081 and unknown gene
   MetaNetX MNXR30609

3. Isocitrate Dehydrogenase (NADP) (ICDHy), EC 1.1.1.42
   Isocitrate + NADP+ -> 2-Oxoglutarate + CO2 + NADPH  (cytosol)
   Genes: 1089547.3.2779_7.peg or 1089547.3.5075_7.peg

4. 2-oxoglutarate dehydrogenase (r0163c), EC 1.2.4.2
   2-Oxoglutarate + H+ + Thiamine diphosphate -> 3-Carboxy-1-hydroxypropyl-ThPP + CO2  (cytosol)
   Genes: 1089547.3.2840_13.peg or 1089547.3.2958_11.peg or 1089547.3.2959_12.peg
   MetaNetX MNXR70375

5. 3-Carboxy-1-hydroxypropyl-ThPP:lipoamide (3CARLPDH), EC 1.2.4.2
   3-Carboxy-1-hydroxypropyl-ThPP + lipoamide <-> S-Succinyldihydrolipoamide + Thiamine diphosphate  (cytosol)
   Genes: 1089547.3.2840_13.peg or 1089547.3.2958_11.peg or 1089547.3.2959_12.peg
   MetaNetX MNXR79613

6. Oxaloacetate synthase, reversible (OAASr), EC 2.3.3.1, 2.3.3.3, 4.1.3.7
   Citrate + CoA + H+ <-> Acetyl-CoA + H2O + Oxaloacetate  (cytosol)
   Genes: 1089547.3.3216.peg
   MetaNetX MNXR1298

7. Malate Dehydrogenase (MDH), EC 1.1.1.299, 1.1.1.37
   L-malate + NAD+ <-> H+ + NADH + Oxaloacetate  (cytosol)
   Genes: 1089547.3.1623_38.peg or 1089547.3.4437_39.peg
   Rhea 21435; KEGG R00342; MetaNetX MNXR101439

8. ITP oxaloacetate carboxy lyase adding ITP phosphoenolpyruvate forming, irreversible (OAACLi)
   ITP(3-) + Oxaloacetate -> CO2 + IDP(3-) + Phosphoenolpyruvate  (cytosol)
   Genes: g.29244.CDS.184

9. phosphoenolpyruvate carboxykinase (PPCK), EC 4.1.1.49
   ATP + Oxaloacetate -> ADP + CO2 + Phosphoenolpyruvate  (cytosol)
   Genes: 1089547.3.2406_20.peg or 1089547.3.508_20.peg

10. pyruvate carboxylase (PC), EC 6.4.1.1
   ATP + Bicarbonate + Pyruvate -> ADP + H+ + Oxaloacetate + phosphate  (cytosol)
   Genes: g.29244.CDS.419
   MetaNetX MNXR4112

11. succinate dehyrdogenase (SUCD4), EC 1.3.99.1
   FADH2 + Ubiquinone-8 <-> FAD + Ubiquinol-8  (cytosol)
   Genes: g.29244.CDS.3654 and (g.29244.CDS.3659 or g.29244.CDS.1582)
   MetaNetX MNXR84240

12. fumarate reductase (FRD2), EC 1.3.99.1
   Fumarate + Menaquinol 8 -> Menaquinone 8 + Succinate  (cytosol)
   Genes: 1089547.3.1734_23.peg or 1089547.3.3409_23.peg or 1089547.3.3410_22.peg
   MetaNetX MNXR26704

13. Malate dehydrogenase (menaquinone 8 as acceptor) (MDH3), EC 1.1.5.4
   L-malate + Menaquinone 8 -> Menaquinol 8 + Oxaloacetate  (cytosol)
   Genes: 1089547.3.4576_40.peg
   MetaNetX MNXR26688

14. succinate dehydrogenase (irreversible) (menaquinone8) (SUCDimq)
   Menaquinone 8 + Succinate -> Fumarate + Menaquinol 8  (cytosol)
   Genes: 1089547.3.3411_30.peg

15. fumarate reductase (FRD3), EC 1.3.99.1
   2-Demethylmenaquinol 8 + Fumarate -> 2-Demethylmenaquinone 8 + Succinate  (cytosol)
   Genes: 1089547.3.1734_23.peg or 1089547.3.3409_23.peg or 1089547.3.3410_22.peg
   MetaNetX MNXR69006

16. succinate dehydrogenase (SUCD1i)
   FAD + Succinate -> FADH2 + Fumarate  (cytosol)
   Genes: (g.29244.CDS.3659 or g.29244.CDS.1582) and g.29244.CDS.3654 and unknown gene

17. fumarate reductase (FRD7), EC 1.3.99.1
   Fumarate + Ubiquinol-8 -> Ubiquinone-8 + Succinate  (cytosol)

18. succinate dehydrogenase (irreversible) (SUCDi), EC 1.3.5.2
   Ubiquinone-8 + Succinate -> Fumarate + Ubiquinol-8  (cytosol)
   Genes: 1089547.3.3411_30.peg
   MetaNetX MNXR69008

19. Fumarase (FUM), EC 4.2.1.2
   Fumarate + H2O <-> L-malate  (cytosol)
   Genes: 1089547.3.259_36.peg
   Rhea 12463; KEGG R01082; MetaNetX MNXR99705

20. (S)-Malate:FAD oxidoreductase, irreversible (MALFADOi)
   FAD + L-malate -> FADH2 + Oxaloacetate  (cytosol)
   Genes: g.29244.CDS.4896

21. Malate dehydrogenase (ubiquinone 8 as acceptor) (MDH2), EC 1.1.5.4
   L-malate + Ubiquinone-8 -> Oxaloacetate + Ubiquinol-8  (cytosol)
   Genes: 1089547.3.4576_40.peg
   MetaNetX MNXR69427

22. succinyl-CoA synthetase (ADP-forming) (SUCOAS), EC 6.2.1.5
   ATP + CoA + Succinate <-> ADP + phosphate + Succinyl-CoA  (cytosol)
   Genes: 1089547.3.3672_20.peg or 1089547.3.605_21.peg
   MetaNetX MNXR4958

23. succinyl-CoA:enzyme N6-(dihydrolipoyl)lysine S-succinyltransferase, irreversible (r0556ci)
   dihydrolipoamide + Succinyl-CoA -> S-Succinyldihydrolipoamide + CoA  (cytosol)
   Genes: 1089547.3.2840_13.peg or 1089547.3.2958_11.peg or 1089547.3.2959_12.peg

Genes: 1089547.3.2840_13.peg, 1089547.3.2958_11.peg, 1089547.3.2959_12.peg, g.29244.CDS.4081, 1089547.3.1734_23.peg, 1089547.3.3409_23.peg, 1089547.3.3410_22.peg, 1089547.3.259_36.peg, 1089547.3.2779_7.peg, 1089547.3.5075_7.peg, g.29244.CDS.4896, 1089547.3.1623_38.peg, 1089547.3.4437_39.peg, 1089547.3.4576_40.peg, g.29244.CDS.184, 1089547.3.3216.peg, g.29244.CDS.419, 1089547.3.2406_20.peg, 1089547.3.508_20.peg, g.29244.CDS.3659, g.29244.CDS.1582, g.29244.CDS.3654, 1089547.3.3411_30.peg, 1089547.3.3672_20.peg, 1089547.3.605_21.peg